Organism: Sphaerisporangium album. Proteins placed by automatic annotation (unreviewed entries).

Sub-pathway: cob(II)yrinate a,c-diamide from sirohydrochlorin (anaerobic route)
Step 6 of 10: cobalt-precorrin-5B (C(1))-methyltransferase (EC 2.1.1.195). Genes: cbiD (DQ384_34835, A0A367EXQ4)
  Co-precorrin-5B + S-adenosyl-L-methionine = Co-precorrin-6A + S-adenosyl-L-homocysteine [RHEA:26285]

Sub-pathway: adenosylcobalamin from cob(II)yrinate a,c-diamide
Step 2 of 7: corrinoid adenosyltransferase (EC 2.5.1.17). Genes: DQ384_13030 (A0A367FMX6)
  2 cob(II)yrinate a,c diamide + reduced [electron-transfer flavoprotein] + 2 ATP = 2 adenosylcob(III)yrinate a,c-diamide + 2 triphosphate + oxidized [electron-transfer flavoprotein] + 3 H(+) [RHEA:11528]
  2 cob(II)alamin + reduced [electron-transfer flavoprotein] + 2 ATP = 2 adenosylcob(III)alamin + 2 triphosphate + oxidized [electron-transfer flavoprotein] + 3 H(+) [RHEA:28671]
Step 5 of 7: adenosylcobinamide-phosphate guanylyltransferase (EC 2.7.7.62); adenosylcobinamide kinase (EC 2.7.1.156). Genes: DQ384_24305 (A0A367FDN1)
  adenosylcob(III)inamide phosphate + GTP + H(+) = adenosylcob(III)inamide-GDP + diphosphate [RHEA:22712]
  adenosylcob(III)inamide + GTP = adenosylcob(III)inamide phosphate + GDP + H(+) [RHEA:15765]
  adenosylcob(III)inamide + ATP = adenosylcob(III)inamide phosphate + ADP + H(+) [RHEA:15769]
Step 7 of 7: adenosylcobinamide-GDP ribazoletransferase (EC 2.7.8.26). Genes: cobS (DQ384_24300, A0A367FF14)
  alpha-ribazole + adenosylcob(III)inamide-GDP = adenosylcob(III)alamin + GMP + H(+) [RHEA:16049]
  alpha-ribazole 5'-phosphate + adenosylcob(III)inamide-GDP = adenosylcob(III)alamin 5'-phosphate + GMP + H(+) [RHEA:23560]

Not placed at a step:
Other members. Genes: cbiE (DQ384_34810, A0A367EXC5), DQ384_34830 (A0A367EXP1), cobM (DQ384_34815, A0A367EYM3), DQ384_34825 (A0A367EYZ3), cobQ (DQ384_34030, A0A367EYZ7), DQ384_34820 (A0A367F011), cobD (DQ384_34025, A0A367F0Q6)

Pathway: adenosylcobalamin biosynthesis (cofactor biosynthesis) in Sphaerisporangium album.
